Riboflavin biosynthesis in Flavobacterium luteum

Class: Cofactor biosynthesis. Proteins placed by automatic annotation (unreviewed entries).

Sub-pathway: 2-hydroxy-3-oxobutyl phosphate from D-ribulose 5-phosphate
Step 1 of 1: 3,4-dihydroxy-2-butanone-4-phosphate synthase (EC 4.1.99.12). Genes: ribB (F6464_01720, A0A7J5AK73)
  D-ribulose 5-phosphate = (2S)-2-hydroxy-3-oxobutyl phosphate + formate + H(+) [RHEA:18457]

Sub-pathway: 5-amino-6-(D-ribitylamino)uracil from GTP
Step 2 of 4: diaminohydroxyphosphoribosylaminopyrimidine deaminase (EC 3.5.4.26); 5-amino-6-(5-phosphoribosylamino)uracil reductase (EC 1.1.1.193). Genes: ribD (F6464_03860, A0A7J5AFY3)
  2,5-diamino-6-hydroxy-4-(5-phosphoribosylamino)-pyrimidine + H2O + H(+) = 5-amino-6-(5-phospho-D-ribosylamino)uracil + NH4(+) [RHEA:21868]
  5-amino-6-(5-phospho-D-ribitylamino)uracil + NADP(+) = 5-amino-6-(5-phospho-D-ribosylamino)uracil + NADPH + H(+) [RHEA:17845]

Sub-pathway: riboflavin from 2-hydroxy-3-oxobutyl phosphate and 5-amino-6-(D-ribitylamino)uracil
Step 1 of 2: 6,7-dimethyl-8-ribityllumazine synthase (EC 2.5.1.78). Genes: ribH (F6464_11625, A0A7J5ABV5)
  (2S)-2-hydroxy-3-oxobutyl phosphate + 5-amino-6-(D-ribitylamino)uracil = 6,7-dimethyl-8-(1-D-ribityl)lumazine + phosphate + 2 H2O + H(+) [RHEA:26152]
